A KEGG organism pathway
Organism: Nitrosopumilus oxyclinae (Prokaryotes > Archaea > Nitrososphaerota > Nitrosopumilus)
The steps and any description are KEGG's general ones. This genome's genes are matched to them by orthology.

[Reactions]
  5-Oxopentanoate <=> Glutarate. 5-Oxopentanoate + NAD+ + H2O <=> Glutarate + NADH + H+ (R02401, EC 1.2.1.20). Catalysed by succinate-semialdehyde dehydrogenase / glutarate-semialdehyde dehydrogenase: C5F49_08315.
  (S)-2-Hydroxyglutarate => 2-Oxoglutarate. (S)-2-Hydroxyglutarate + Quinone <=> 2-Oxoglutarate + Hydroquinone (R12217, EC 1.1.5.13). Catalysed by (S)-2-hydroxyglutarate dehydrogenase: C5F49_02155.
  Acetoacetyl-CoA => Acetyl-CoA. 2 Acetyl-CoA <=> CoA + Acetoacetyl-CoA (R00238, EC 2.3.1.9). Catalysed by acetyl-CoA C-acetyltransferase: C5F49_04570, C5F49_08435.

The pathway described above: Lysine degradation - Nitrosopumilus oxyclinae
KEGG pathway nox00310
Class: Metabolism > Amino acid metabolism
